A KEGG organism pathway
Organism: Halobacillus litoralis (Prokaryotes > Bacteria > Bacilli > Halobacillus)
Projected from a reference pathway through KEGG orthologs, so not all of it need apply to this organism.

Reaction sequence 1 (genes listed for only part of it)
(1) D-Glucose 1-phosphate => UDP-glucose. Reaction R00289. No gene is listed for this step.
(2) UDP-glucose => UDP-6-sulfoquinovose. UDP-glucose + Sulfite <=> UDP-6-sulfoquinovose + H2O (R05775, EC 3.13.1.1). Catalysed by UDP-sulfoquinovose synthase: HLI_01025.
(3) UDP-6-sulfoquinovose + 1,2-Diacyl-sn-glycerol => Sulfoquinovosyldiacylglycerol. UDP-6-sulfoquinovose + 1,2-Diacyl-sn-glycerol <=> Sulfoquinovosyldiacylglycerol + UDP (R06867). Catalysed by sulfoquinovosyltransferase: HLI_01020.

Further reactions
  1-Acyl-sn-glycerol 3-phosphate => Phosphatidate. Phosphatidate + CoA <=> 1-Acyl-sn-glycerol 3-phosphate + Acyl-CoA (R02241, EC 2.3.1.51). Catalysed by 1-acyl-sn-glycerol-3-phosphate acyltransferase: HLI_00390.
  Glycerol => sn-Glycerol 3-phosphate. ATP + Glycerol <=> ADP + sn-Glycerol 3-phosphate (R00847, EC 2.7.1.30). Catalysed by glycerol kinase: glpK (HLI_15875), glpK (HLI_16775).
  Acyl phosphate + sn-Glycerol 3-phosphate => 1-Acyl-sn-glycerol 3-phosphate. Acyl phosphate + sn-Glycerol 3-phosphate <=> 1-Acyl-sn-glycerol 3-phosphate + Orthophosphate (R12241, EC 2.3.1.275). Catalysed by acyl phosphate:glycerol-3-phosphate acyltransferase: HLI_01105.
  1,2-Diacyl-sn-glycerol => Phosphatidate. ATP + 1,2-Diacyl-sn-glycerol <=> ADP + Phosphatidate (R02240, EC 2.7.1.107). Catalysed by diacylglycerol kinase (ATP): HLI_07695, HLI_09795.
  Diglucosyldiacylglycerol => Glycerophosphoglycoglycerolipid. Phosphatidylglycerol + Diglucosyldiacylglycerol <=> 1,2-Diacyl-sn-glycerol + Glycerophosphoglycoglycerolipid (R05081, EC 2.7.8.20). Catalysed by lipoteichoic acid synthase: HLI_04260, HLI_08365, HLI_13185, HLI_19255.
  alpha-Kojibiosyldiacylglycerol => Glycerophosphoglycoglycerolipid. Phosphatidylglycerol + alpha-Kojibiosyldiacylglycerol <=> 1,2-Diacyl-sn-glycerol + Glycerophosphoglycoglycerolipid (R10849, EC 2.7.8.20). Catalysed by lipoteichoic acid synthase: HLI_04260, HLI_08365, HLI_13185, HLI_19255.
  Glycerol <=> Glycerone. Glycerol + NAD+ <=> Glycerone + NADH + H+ (R01034, EC 1.1.1.6). Catalysed by glycerol dehydrogenase: HLI_13065.
  Glycerone => Glycerone phosphate. Phosphoenolpyruvate + Glycerone <=> Pyruvate + Glycerone phosphate (R01012, EC 2.7.1.121). Catalysed by phosphoenolpyruvate---glycerone phosphotransferase subunit DhaK: HLI_15255; phosphoenolpyruvate---glycerone phosphotransferase subunit DhaL: dhaL (HLI_15250); phosphoenolpyruvate---glycerone phosphotransferase subunit DhaM: HLI_15245.
  D-Glyceraldehyde <=> D-Glycerate. D-Glyceraldehyde + NAD+ + H2O <=> D-Glycerate + NADH + H+ (R01752, EC 1.2.1.3). Catalysed by aldehyde dehydrogenase (NAD+): HLI_06690, HLI_15475, HLI_19650.
  D-Glycerate => 2-Phospho-D-glycerate. D-Glycerate + ATP <=> 2-Phospho-D-glycerate + ADP (R08572, EC 2.7.1.165). Catalysed by glycerate 2-kinase: HLI_15675, HLI_15860, HLI_16110.
  Acyl-[acyl-carrier protein] => Acyl phosphate. Acyl-[acyl-carrier protein] + Orthophosphate <=> Acyl phosphate + Acyl-carrier protein (R12240, EC 2.3.1.274). Catalysed by phosphate acyltransferase: HLI_01855.

This pathway is Glycerolipid metabolism - Halobacillus litoralis.
KEGG pathway hli00561
Class: Metabolism > Lipid metabolism
